DNA damage response > nonhomologous end-joining (NHEJ) repair > LIG4-XRCC4 ligase complex
Triticum aestivum, MapMan bin assignment (PLAZA 5.0)

Identifier: 14.4.3
Parent bin: DNA damage response > nonhomologous end-joining (NHEJ) repair
Child terms with annotated genes: DNA damage response > nonhomologous end-joining (NHEJ) repair > LIG4-XRCC4 ligase complex > DNA ligase component LIG4 (3); DNA damage response > nonhomologous end-joining (NHEJ) repair > LIG4-XRCC4 ligase complex > component XRCC4 (3)

DNA damage response > nonhomologous end-joining (NHEJ) repair > LIG4-XRCC4 ligase complex > DNA ligase component LIG4 (3):
- LOC123190257 (putative DNA ligase 4)
- LOC123046521 (putative DNA ligase 4)
- LOC123054378 (putative DNA ligase 4)

DNA damage response > nonhomologous end-joining (NHEJ) repair > LIG4-XRCC4 ligase complex > component XRCC4 (3):
LOC123113259, LOC123122774, TraesCS5A03G0911700
